Proline biosynthesis I

Organism: Vicia faba var. faba
Source: Plant Reactome R-VFA-1119631; GO: L-proline biosynthetic process (GO:0055129)

Inferred computationally, by protein orthology, from the curated rice pathway; names of forms and residue numbers follow that pathway's proteins.

Parent pathway: Amino acid biosynthesis

Steps, following the curated links (steps without a link are placed after those that make their inputs):

1. glutamate 5-kinase
Equation: L-Glu + ATP → L-glutamate-5-phosphate + ADP
Location: cytosol
Catalysed by: Homologues of Glutamate 5-kinase/Glutamate-5-semialdehyde dehydrogenase (LOC_OS05G38150), glutamate 5-kinase activity (EC 2.7.2.11)
Where:
  L-Glu = L-glutamate(1-)
  L-glutamate-5-phosphate = L-gamma-glutamyl phosphate
  Homologues of Glutamate 5-kinase/Glutamate-5-semialdehyde dehydrogenase (LOC_OS05G38150) = any of Vfaba.Hedin2.R1.Ung024080, Vfaba.Hedin2.R1.5g046440
Follows, from another pathway: Glutaminase (in Citrulline biosynthesis)
Leads to: step 2

2. glutamate-5-semialdehyde dehydrogenase
Equation: L-glutamate-5-phosphate + NADPH + H+ → L-Glu5S + Pi + NADP+
Location: cytosol
Catalysed by: Homologues of Glutamate 5-kinase/Glutamate-5-semialdehyde dehydrogenase (LOC_OS05G38150), glutamate-5-semialdehyde dehydrogenase (NADP+) activity (EC 1.2.1.41)
Where:
  L-Glu5S = L-glutamic 5-semialdehyde zwitterion
Leads on, in another pathway, to: ornithine aminotransferase (in Proline biosynthesis V (from arginine)); ornithine aminotransferase (L-glutamate-5-semialdehyde to L-ornithine) (in Citrulline biosynthesis)

3. pyrroline-5-carboxylate reductase
Equation: 1PYR-5COOH + NAD(P)H + H+ → L-Pro + NAD(P)+
Location: cytosol
Catalysed by: Vfaba.Hedin2.R1.5g101640, pyrroline-5-carboxylate reductase activity (EC 1.5.1.2)
Where:
  1PYR-5COOH = (S)-1-pyrroline-5-carboxylate
  NAD(P)H = any of NADH, NADPH
  L-Pro = L-proline zwitterion
  NAD(P)+ = any of NAD+, NADP+

Participating genes (3): Vfaba.Hedin2.R1.5g046440, Vfaba.Hedin2.R1.5g101640, Vfaba.Hedin2.R1.Ung024080